Pyruvate metabolism - Sulfodiicoccus acidiphilus
KEGG pathway sacd00620
Organism: Sulfodiicoccus acidiphilus (Prokaryotes > Archaea > Thermoproteota > Sulfodiicoccus)
The steps and any description are KEGG's general ones. This genome's genes are matched to them by orthology.
Class: Metabolism > Carbohydrate metabolism

## CAM (Crassulacean acid metabolism), dark (module M00168, complete in this genome)
1. Phosphoenolpyruvate + CO2 => Oxaloacetate. Orthophosphate + Oxaloacetate <=> H2O + Phosphoenolpyruvate + CO2 (R00345, EC 4.1.1.31). Catalysed by phosphoenolpyruvate carboxylase: HS1genome_0740.
2. Oxaloacetate <=> (S)-Malate. (S)-Malate + NAD+ <=> Oxaloacetate + NADH + H+ (R00342, EC 1.1.1.37). Catalysed by malate dehydrogenase: HS1genome_1354.

## Further reactions
* Pyruvate <=> Acetyl-CoA. 2 Reduced ferredoxin + Acetyl-CoA + CO2 + 2 H+ <=> 2 Oxidized ferredoxin + Pyruvate + CoA (R01196, EC 1.2.7.1, 1.2.7.11). Catalysed by pyruvate ferredoxin oxidoreductase alpha subunit: HS1genome_2133; pyruvate ferredoxin oxidoreductase beta subunit: HS1genome_2132; pyruvate ferredoxin oxidoreductase delta subunit: HS1genome_2134; pyruvate ferredoxin oxidoreductase gamma subunit: HS1genome_2135; 2-oxoglutarate/2-oxoacid ferredoxin oxidoreductase subunit alpha: HS1genome_1358; 2-oxoglutarate/2-oxoacid ferredoxin oxidoreductase subunit beta: HS1genome_1359.
* Enzyme N6-(dihydrolipoyl)lysine <=> Enzyme N6-(lipoyl)lysine. Enzyme N6-(dihydrolipoyl)lysine + NAD+ <=> Enzyme N6-(lipoyl)lysine + NADH + H+ (R07618, EC 1.8.1.4). Catalysed by dihydrolipoyl dehydrogenase: HS1genome_0094, HS1genome_0101, HS1genome_0621.
* Pyruvate <=> Phosphoenolpyruvate. ATP + Pyruvate + H2O <=> AMP + Phosphoenolpyruvate + Orthophosphate (R00199, EC 2.7.9.2). Catalysed by pyruvate, water dikinase: HS1genome_1056.
* Phosphoenolpyruvate => Pyruvate. ATP + Pyruvate <=> ADP + Phosphoenolpyruvate (R00200, EC 2.7.1.40). Catalysed by pyruvate kinase: HS1genome_0786.
* Acetyl phosphate => Acetate. Acetyl phosphate + H2O <=> Acetate + Orthophosphate (R00317, EC 3.6.1.7). Catalysed by acylphosphatase: HS1genome_0643, HS1genome_1088.
* Acetate <=> Acetyl-CoA. ATP + Acetate + CoA <=> ADP + Acetyl-CoA + Orthophosphate (R00229, EC 6.2.1.13). Catalysed by acetate---CoA ligase (ADP-forming): HS1genome_0633.
* Acetate <=> Acetyl adenylate. ATP + Acetate <=> Diphosphate + Acetyl adenylate (R00316, EC 6.2.1.1). Catalysed by acetyl-CoA synthetase: HS1genome_0552, HS1genome_1352, HS1genome_2214.
* Acetyl adenylate <=> Acetyl-CoA. Acetyl adenylate + CoA <=> AMP + Acetyl-CoA (R00236, EC 6.2.1.1). Catalysed by acetyl-CoA synthetase: HS1genome_0552, HS1genome_1352, HS1genome_2214.
* Acetyl-CoA => Acetoacetyl-CoA. 2 Acetyl-CoA <=> CoA + Acetoacetyl-CoA (R00238, EC 2.3.1.9). Catalysed by acetyl-CoA C-acetyltransferase: HS1genome_0461, HS1genome_0462, HS1genome_1141, HS1genome_1200, HS1genome_1294, HS1genome_2106.
* (S)-Malate <=> Pyruvate. (S)-Malate + NAD+ <=> Pyruvate + CO2 + NADH + H+ (R00214, EC 1.1.1.38). Catalysed by malate dehydrogenase (oxaloacetate-decarboxylating): HS1genome_1251.
* Acetyl-CoA => alpha-Isopropylmalate. alpha-Isopropylmalate + CoA <=> Acetyl-CoA + 3-Methyl-2-oxobutanoic acid + H2O (R01213, EC 2.3.3.13). Catalysed by 2-isopropylmalate synthase: HS1genome_0048, HS1genome_1429, HS1genome_1516.
* Phosphoenolpyruvate => Pyruvate. Nucleoside triphosphate + Pyruvate <=> NDP + Phosphoenolpyruvate (R02320, EC 2.7.1.40). Catalysed by pyruvate kinase: HS1genome_0786.
* (S)-Malate <=> Fumarate. (S)-Malate <=> Fumarate + H2O (R01082, EC 4.2.1.2). Catalysed by fumarate hydratase, class II: HS1genome_1339.
* Ethanol <=> Acetaldehyde. Ethanol + NAD+ <=> Acetaldehyde + NADH + H+ (R00754, EC 1.1.1.1). Catalysed by alcohol dehydrogenase, propanol-preferring: HS1genome_1696, HS1genome_1845, HS1genome_2012, HS1genome_2197.
* (R)-S-Lactoylglutathione => (R)-Lactate. (R)-S-Lactoylglutathione + H2O <=> Glutathione + (R)-Lactate (R01736, EC 3.1.2.6). Catalysed by hydroxyacylglutathione hydrolase: HS1genome_2101.
* Methylglyoxal => Pyruvate. Methylglyoxal + NAD+ + H2O <=> Pyruvate + NADH + H+ (R00203, EC 1.2.1.22). Catalysed by lactaldehyde dehydrogenase / glycolaldehyde dehydrogenase: HS1genome_0626.
* (S)-Lactaldehyde => (S)-Lactate. (S)-Lactaldehyde + NAD+ + H2O <=> (S)-Lactate + NADH + H+ (R01446, EC 1.2.1.22). Catalysed by lactaldehyde dehydrogenase / glycolaldehyde dehydrogenase: HS1genome_0626.

## Modules complete in this genome
* CAM (Crassulacean acid metabolism), dark (M00168)
* Pyruvate oxidation, pyruvate => acetyl-CoA (M00307)
